L-serine biosynthesis in Streptomyces carminius

Class: Amino-acid biosynthesis. Proteins placed by automatic annotation (unreviewed entries).

Sub-pathway: L-serine from 3-phospho-D-glycerate
Step 1 of 3: phosphoglycerate dehydrogenase (EC 1.1.1.95); 2-oxoglutarate reductase (EC 1.1.1.399). Genes: CUT44_18940 (A0A2M8LVC1)
  (2R)-3-phosphoglycerate + NAD(+) = 3-phosphooxypyruvate + NADH + H(+) [RHEA:12641]
  (R)-2-hydroxyglutarate + NAD(+) = 2-oxoglutarate + NADH + H(+) [RHEA:49612]
Step 2 of 3: phosphoserine transaminase (EC 2.6.1.52). Genes: serC (CUT44_10895, A0A2M8M0A5)
  O-phospho-L-serine + 2-oxoglutarate = 3-phosphooxypyruvate + L-glutamate [RHEA:14329]
  4-(phosphooxy)-L-threonine + 2-oxoglutarate = (R)-3-hydroxy-2-oxo-4-phosphooxybutanoate + L-glutamate [RHEA:16573]
Step 3 of 3: phosphoserine phosphatase (EC 3.1.3.3). Genes: serB (CUT44_06395, A0A2M8M2B7)
  O-phospho-L-serine + H2O = L-serine + phosphate [RHEA:21208]
  O-phospho-D-serine + H2O = D-serine + phosphate [RHEA:24873]
